Pathway: RNA polymerase - Neodiprion lecontei (redheaded pine sawfly)
KEGG pathway nlo03020
Organism: Neodiprion lecontei (redheaded pine sawfly) (Eukaryotes > Animals > Insects > Hymenoptera)
Genes are placed on KEGG's reference pathway by orthology. The organism may not use every step.
Class: Genetic Information Processing > Transcription

Genes:
  RpII140 (107220302): DNA-directed RNA polymerase II subunit RPB2 [K03010; EC 2.7.7.6]
  RpII215 (107225106): DNA-directed RNA polymerase II subunit RPB1 [K03006; EC 2.7.7.6]
  RpII33 (107223025): DNA-directed RNA polymerase II subunit RPB3 isoform X1 [K03011]
  Rpb11 (107224758): DNA-directed RNA polymerase II subunit RPB11 [K03008]
  Rpb7 (107222870): DNA-directed RNA polymerase II subunit RPB7 [K03015]
  RpII15 (107222674): DNA-directed RNA polymerase II subunit RPB9 [K03017]
  Polr2M (107216864): uncharacterized protein LOC107216864 [K21987]
  RpIII128 (107227230): DNA-directed RNA polymerase III subunit RPC2 isoform X1 [K03021; EC 2.7.7.6]
  Polr3A (107227629): DNA-directed RNA polymerase III subunit RPC1 isoform X1 [K03018; EC 2.7.7.6]
  l(2)37Cg (107216559): probable DNA-directed RNA polymerases I and III subunit RPAC2 isoform X2 [K03020]
  Polr1C (107224962): DNA-directed RNA polymerases I and III subunit RPAC1 [K03027]
  Polr3C (107217161): DNA-directed RNA polymerase III subunit RPC3 [K03023]
  RpIIIC53 (107223664): DNA-directed RNA polymerase III subunit RPC4 [K03026]
  Polr3E (107220612): DNA-directed RNA polymerase III subunit RPC5 [K14721]
  Polr3F (107216884): probable DNA-directed RNA polymerase III subunit RPC6 [K03025]
  Polr3G (107222129): DNA-directed RNA polymerase III subunit RPC7-like [K03024]
  Polr3H (107226915): DNA-directed RNA polymerase III subunit RPC8 [K03022]
  crcp (107217154): DNA-directed RNA polymerase III subunit RPC9 [K25304]
  Polr3K (107227632): DNA-directed RNA polymerase III subunit RPC10 [K03019]
  RpI135 (107220412): DNA-directed RNA polymerase I subunit RPA2 [K03002; EC 2.7.7.6]
  RpI1 (107217509): DNA-directed RNA polymerase I subunit RPA1 [K02999; EC 2.7.7.6]
  RpI12 (107225989): DNA-directed RNA polymerase I subunit RPA12 [K03000]
  Polr1F (107225965): DNA-directed RNA polymerase I subunit RPA43 [K03004]
  107216873: uncharacterized protein LOC107216873 [K03005]
  Rpb5 (107222553): DNA-directed RNA polymerases I, II, and III subunit RPABC1 [K03013]
  RpII18 (107218692): DNA-directed RNA polymerases I, II, and III subunit RPABC2 [K03014]
  Rpb8 (107219212): DNA-directed RNA polymerases I, II, and III subunit RPABC3 isoform X2 [K03016]
  Rpb12 (107227040): DNA-directed RNA polymerases I, II, and III subunit RPABC4 [K03009]
  Rpb10 (107222286): DNA-directed RNA polymerases I, II, and III subunit RPABC5 [K03007]
